One subsystem of AGORA2 Anaerococcus lactolyticus ATCC 51172, a genome-scale metabolic model of Anaerococcus lactolyticus ATCC 51172, version 2.01: 7 reactions and 5 genes.

1. acyl-CoA dehydrogenase (Isobutiryl-CoA), EC 1.3.8.1
   2 isobutyryl-CoA(4-) + O2 → 2 2-Methylprop-2-enoyl-CoA + 2 H2O  (cytosol)
   Genes: HMPREF0072_RS06145 or HMPREF0072_RS00120 or HMPREF0072_RS11230

2. 3 hydroxyisobutyrate dehydrogenase, EC 1.1.1.31
   3-hydroxy-2-methylpropanoate + NAD+ → 2-methyl-3-oxopropanoate + H+ + NADH  (cytosol)
   Genes: HMPREF0072_RS07340

3. L-leucine:NAD+ oxidoreductase(deaminating), EC 1.4.1.9
   H2O + L-leucine + NAD+ ⇌ 4-methyl-2-oxopentanoate + H+ + NADH + Ammonium  (cytosol)

4. 2-oxoisovalerate dehydrogenase (acylating; 4-methyl-2-oxopentaoate), EC 1.2.1.25
   4-methyl-2-oxopentanoate + CoA + NAD+ ⇌ CO2 + Isovaleryl-CoA + NADH  (cytosol)

5. 2-Methylacetyl-CoA thiolase, EC 2.3.1.16
   2-methylacetoacetyl-CoA(4-) + CoA → Acetyl-CoA + Propanoyl-CoA  (cytosol)
   Genes: HMPREF0072_RS00095

6. 2-oxoisovalerate dehydrogenase (acylating; 3-methyl-2-oxopentanoate), EC 1.2.1.25
   3-methyl-2-oxopentanoate + CoA + NAD+ → 2-methylbutanoyl-CoA(4-) + CO2 + NADH  (cytosol)

7. (S)-2-methylbutanoyl-CoA:oxygen 2,3-oxidoreductase, EC 1.3.8.1
   2 2-methylbutanoyl-CoA(4-) + O2 → 2 2-methylcrotonoyl-CoA(4-) + 2 H2O  (cytosol)
   Genes: HMPREF0072_RS06145 or HMPREF0072_RS11230 or HMPREF0072_RS00120

Genes: HMPREF0072_RS06145, HMPREF0072_RS11230, HMPREF0072_RS00120, HMPREF0072_RS07340, HMPREF0072_RS00095

Subsystem: Valine, leucine, and isoleucine metabolism